One subsystem of EMBL GEMs Bacillus enclensis SGD 1123, a genome-scale metabolic model of Bacillus enclensis SGD 1123: 4 reactions and 9 genes.
The model file names no subsystems; reactions are grouped by the subsystem or pathway that their identifiers have in BiGG, VMH, KEGG or MetaCyc, so a group may be only a fragment of its pathway.

reaction | equation | compartment | EC | gene rule | PMID
FMN reductase  NADPH dependent | FMN + H+ + NADPH => NADP+ + Flavin mononucleotide reduced | cytosol | - | WP_058298113.1 | -
Menaquinol oxidase  71 protons | 2 H+ [cytosol] + 0.5 O2 [cytosol] + Menaquinol 7 [cytosol] => H2O [cytosol] + 2 H+ [extracellular space] + Menaquinone 7 [cytosol] | several | - | WP_058298020.1 and WP_058298021.1 | -
NADH dehydrogenase  Menaquinone 7  no proton | H+ + NADH + Menaquinone 7 => NAD+ + Menaquinol 7 | cytosol | - | WP_032086410.1 or WP_032086470.1 | -
Menauinol oxidase  72 protons | 4 H+ [cytosol] + 0.5 O2 [cytosol] + Menaquinol 7 [cytosol] => H2O [cytosol] + 4 H+ [extracellular space] + Menaquinone 7 [cytosol] | several | - | WP_032086588.1 and WP_032086589.1 and WP_058299655.1 and WP_064563450.1 | -

Subsystem: Membrane bioenergetics